Tyrosine metabolism in Ralstonia solanacearum GMI1000
Subsystem of EMBL GEMs Ralstonia solanacearum GMI1000, a genome-scale metabolic model of Ralstonia solanacearum GMI1000. It holds 7 reactions and 8 genes.
The model file names no subsystems; reactions are grouped by the subsystem or pathway that their identifiers have in BiGG, VMH, KEGG or MetaCyc, so a group may be only a fragment of its pathway.

1. 4 Hydroxyphenylpyruvateoxygen oxidoreductase, EC 1.13.11.27
   3-(4-Hydroxyphenyl)pyruvate + O2 -> CO2 + Homogentisate  (cytosol)
   Genes: WP_011002994.1

2. Homogentisateoxygen 1 2 oxidoreductase  decyclizing, EC 1.13.11.5
   O2 + Homogentisate -> H+ + 4 Maleylacetoacetate  (cytosol)
   Genes: WP_011003989.1

3. Maleylacetoacetate isomerase, EC 5.2.1.2
   4 Maleylacetoacetate -> 4 Fumarylacetoacetate  (cytosol)
   Genes: WP_011001035.1 or WP_011001947.1

4. Fumarylacetoacetase, EC 3.7.1.2
   H2O + 4 Fumarylacetoacetate -> Acetoacetate + Fumarate + H+  (cytosol)
   Genes: WP_011003988.1

5. 4 carboxy 2 hydroxymuconate 6 semialdehyde dehydrogenase, EC 1.2.1.60
   H2O + NAD+ + 2-Hydroxy-5-carboxymethylmuconate-Semialdehyde -> 2 H+ + NADH + 5-Carboxymethyl-2-hydroxymuconate  (cytosol)

6. 2-hydroxyhepta-2,4-diene-1,7-dioate isomerase
   2-Hydroxyhepta-2-4-dienedioate <-> 2-Oxohept-3-ene-1,7-dioate  (cytosol)
   Genes: WP_011001762.1 or WP_011002075.1

7. 2-oxo-hept-3-ene-1,7-dioate hydratase, EC 4.2.1.-
   H2O + 2-Oxohept-3-ene-1,7-dioate -> 2,4-Dihydroxyhept-2-enedioate  (cytosol)
   Genes: WP_011004189.1

Genes: WP_011002994.1, WP_011003988.1, WP_011003989.1, WP_011001762.1, WP_011002075.1, WP_011001035.1, WP_011001947.1, WP_011004189.1